Pathway: Hippo signaling pathway - multiple species - Hyla sarda (Sardinian treefrog)
KEGG pathway hsq04392
Organism: Hyla sarda (Sardinian treefrog) (Eukaryotes > Animals > Amphibians > Anura)
Genes are placed on KEGG's reference pathway by orthology. The organism may not use every step.
Only part of this genome's gene assignments is listed here.
Class: Environmental Information Processing > Signal transduction

## Interactions and regulation (reference wiring, genes placed by orthology)
Key: -> activation, -| inhibition, => induced expression, =| repressed expression, --- binding, -+- dissociation, ..> indirect effect, -/- lost interaction, ... state change.
FAT4 -> NF2 (indirect effect)
130276295 [AJUBA] -| SAV1
WWTR1 --- TEAD1/TEAD2
FAT4 -> NF2 (indirect effect)

## Genes
TEAD1 (130277344): transcriptional enhancer factor [K09448]
TEAD2 (130293398): transcriptional enhancer factor [K09448]
RASSF2 (130368103): Ras association domain-containing protein 2/4 [K09851]
FAT4 (130361134): protocadherin Fat 4 [K16669]
130276295: LIM domain-containing protein [K16682]
NF2 (130279483): merlin [K16684]
SAV1 (130295583): scaffold protein salvador [K16686]
WWTR1 (130361631): WW domain-containing transcription regulator protein 1 [K16820]
